Pathway: Viral life cycle - HIV-1 - Pantoea piersonii
KEGG pathway kpie03250
Organism: Pantoea piersonii (Prokaryotes > Bacteria > Enterobacteria > Pantoea)
Genes are placed on KEGG's reference pathway by orthology. The organism may not use every step.
Class: Genetic Information Processing > Information processing in viruses

## Genes
ppiA (N5580_01290): peptidylprolyl isomerase [K03767; EC 5.2.1.8]
